Organism: Phyllostachys edulis
Source: MapMan bin assignment (PLAZA 5.0)

Serine decarboxylase (4):
PH02Gene46515, PH02Gene30680, PH02Gene44071, PH02Gene49140

Kinase (4):
PH02Gene51176, PH02Gene51178, PH02Gene30358, PH02Gene03059

CTP:phosphorylethanolamine cytidylyltransferase (6):
PH02Gene16625, PH02Gene19534, PH02Gene17545, PH02Gene22106, PH02Gene03435, PH02Gene28582

Aminoalcohol phosphotransferase (3):
PH02Gene05631, PH02Gene32390, PH02Gene02621

MapMan bin: Lipid metabolism > glycerolipid biosynthesis > phosphatidylethanolamine > CDP-ethanolamine pathway
Identifier: 5.2.4.1
Parent bin: Lipid metabolism > glycerolipid biosynthesis > phosphatidylethanolamine
Child terms with annotated genes: Lipid metabolism > glycerolipid biosynthesis > phosphatidylethanolamine > CDP-ethanolamine pathway > serine decarboxylase (4); Lipid metabolism > glycerolipid biosynthesis > phosphatidylethanolamine > CDP-ethanolamine pathway > ethanolamine kinase (4); Lipid metabolism > glycerolipid biosynthesis > phosphatidylethanolamine > CDP-ethanolamine pathway > CTP:phosphorylethanolamine cytidylyltransferase (6); Lipid metabolism > glycerolipid biosynthesis > phosphatidylethanolamine > CDP-ethanolamine pathway > aminoalcohol phosphotransferase (3)
